Glycolysis in Medioppia subpectinata

Class: Carbohydrate degradation. Proteins placed by automatic annotation (unreviewed entries).

Sub-pathway: D-glyceraldehyde 3-phosphate and glycerone phosphate from D-glucose
Step 1 of 4: hexokinase (EC 2.7.1.1); glucokinase (EC 2.7.1.2). Genes: OSB1V03_LOCUS8509 (A0A7R9KSD7), OSB1V03_LOCUS8510 (A0A7R9KTR5), OSB1V03_LOCUS8674 (A0A7R9Q146)
  D-glucose + ATP = D-glucose 6-phosphate + ADP + H(+) [RHEA:17825]
  a D-hexose + ATP = a D-hexose 6-phosphate + ADP + H(+) [RHEA:22740]
Step 1 of 4: hexokinase (EC 2.7.1.1); glucokinase (EC 2.7.1.2). Genes: OSB1V03_LOCUS844 (A0A7R9KC76), OSB1V03_LOCUS4363 (A0A7R9KIW9), OSB1V03_LOCUS16970 (A0A7R9L980), OSB1V03_LOCUS10400 (A0A7R9Q2P5)
  D-glucose + ATP = D-glucose 6-phosphate + ADP + H(+) [RHEA:17825]
  a D-hexose + ATP = a D-hexose 6-phosphate + ADP + H(+) [RHEA:22740]
  D-fructose + ATP = D-fructose 6-phosphate + ADP + H(+) [RHEA:16125]
Step 1 of 4: hexokinase (EC 2.7.1.1); glucokinase (EC 2.7.1.2); mannokinase (EC 2.7.1.7). Genes: OSB1V03_LOCUS842 (A0A7R9KEQ0), OSB1V03_LOCUS17889 (A0A7R9QBS0)
  D-glucose + ATP = D-glucose 6-phosphate + ADP + H(+) [RHEA:17825]
  a D-hexose + ATP = a D-hexose 6-phosphate + ADP + H(+) [RHEA:22740]
  D-fructose + ATP = D-fructose 6-phosphate + ADP + H(+) [RHEA:16125]
  D-mannose + ATP = D-mannose 6-phosphate + ADP + H(+) [RHEA:11028]
Step 2 of 4: glucose-6-phosphate isomerase (EC 5.3.1.9). Genes: pgi (OSB1V03_LOCUS15104, A0A7R9L4F4), pgi (OSB1V03_LOCUS8872, A0A7R9Q1A5)
  alpha-D-glucose 6-phosphate = beta-D-fructose 6-phosphate [RHEA:11816]
Step 3 of 4: 6-phosphofructokinase (EC 2.7.1.11). Genes: OSB1V03_LOCUS3381 (A0A7R9KHG4), OSB1V03_LOCUS11406 (A0A7R9KX19), OSB1V03_LOCUS22718 (A0A7R9M0I2), OSB1V03_LOCUS11936 (A0A7R9Q4Q6), OSB1V03_LOCUS23488 (A0A7R9QNU3)
  beta-D-fructose 6-phosphate + ATP = beta-D-fructose 1,6-bisphosphate + ADP + H(+) [RHEA:16109]
Step 4 of 4: fructose-bisphosphate aldolase (EC 4.1.2.13). Genes: OSB1V03_LOCUS20486 (A0A7R9LQK6), OSB1V03_LOCUS17835 (A0A7R9QBL2)
  beta-D-fructose 1,6-bisphosphate = D-glyceraldehyde 3-phosphate + dihydroxyacetone phosphate [RHEA:14729]

Sub-pathway: D-glyceraldehyde 3-phosphate from glycerone phosphate
Step 1 of 1: triose-phosphate isomerase (EC 5.3.1.1). Genes: OSB1V03_LOCUS3796 (A0A7R9KI73), OSB1V03_LOCUS3351 (A0A7R9PW40)
  D-glyceraldehyde 3-phosphate = dihydroxyacetone phosphate [RHEA:18585]

Sub-pathway: pyruvate from D-glyceraldehyde 3-phosphate
Step 1 of 5: glyceraldehyde-3-phosphate dehydrogenase (phosphorylating) (EC 1.2.1.12); glyceraldehyde-3-phosphate dehydrogenase (NAD(P)(+)) (phosphorylating) (EC 1.2.1.59). Genes: OSB1V03_LOCUS10375 (A0A7R9KXI0), OSB1V03_LOCUS10376 (A0A7R9Q3C0)
  D-glyceraldehyde 3-phosphate + phosphate + NAD(+) = (2R)-3-phospho-glyceroyl phosphate + NADH + H(+) [RHEA:10300]
Step 2 of 5: phosphoglycerate kinase (EC 2.7.2.3). Genes: OSB1V03_LOCUS8434 (A0A7R9KRG6), OSB1V03_LOCUS12864 (A0A7R9L093)
  (2R)-3-phosphoglycerate + ATP = (2R)-3-phospho-glyceroyl phosphate + ADP [RHEA:14801]
Step 5 of 5: pyruvate kinase (EC 2.7.1.40). Genes: OSB1V03_LOCUS7332 (A0A7R9KPB9)
  pyruvate + ATP = phosphoenolpyruvate + ADP + H(+) [RHEA:18157]

Not placed at a step:
Other members. Genes: OSB1V03_LOCUS990 (A0A7R9KEY7), OSB1V03_LOCUS4186 (A0A7R9KKN9), OSB1V03_LOCUS16158 (A0A7R9L6E0), OSB1V03_LOCUS20547 (A0A7R9LPQ9), OSB1V03_LOCUS16157 (A0A7R9Q7X4)
